Predicted complex BEM2-CDC25-HRK1-MDS3 and others
Organism: Saccharomyces cerevisiae S288C
Complex Portal accession: CPX-27955

Components:
- CDC25 (Cell division control protein 25, UniProt P04821)
- SIT4 (Serine/threonine-protein phosphatase PP1-1, UniProt P20604)
- YBR225W (Uncharacterized protein YBR225W, UniProt P38321)
- BEM2 (GTPase-activating protein BEM2/IPL2, UniProt P39960)
- SAP185 (SIT4-associating protein SAP185, UniProt P40856)
- MDS3 (Negative regulator of sporulation MDS3, UniProt P53094)
- HRK1 (Serine/threonine-protein kinase HRK1, UniProt Q08732)

Evidence: machine learning method evidence used in automatic assertion (ECO:0008004)